Organism: Mycolicibacterium grossiae. Proteins placed by automatic annotation (unreviewed entries).

Member: trehalose-phosphatase (EC 3.1.3.12). Genes: BEL07_10885 (A0A1E8Q5M3)
  alpha,alpha-trehalose 6-phosphate + H2O = alpha,alpha-trehalose + phosphate [RHEA:23420]
Other members. Genes: BEL07_22585 (A0A1E8PYZ2)

Pathway: trehalose biosynthesis (glycan biosynthesis) in Mycolicibacterium grossiae.
